Nutrient uptake > sulfur assimilation > sulfite detoxification
Marchantia polymorpha, MapMan bin assignment (MapMan store resource 538)

Identifier: 25.2.2
Parent bin: Nutrient uptake > sulfur assimilation
Child terms with annotated genes: Nutrient uptake > sulfur assimilation > sulfite detoxification > sulfite oxidase (1)

Nutrient uptake > sulfur assimilation > sulfite detoxification > sulfite oxidase (1):
- mapoly0004s0050
